A KEGG organism pathway
Organism: Solanum lycopersicum (tomato) (Eukaryotes > Plants > Eudicots > Nightshade family)
Derived from the reference map by orthology, which does not show that the pathway is active here.

Reactions:
* trans,trans-Farnesyl diphosphate => Presqualene diphosphate. 2 trans,trans-Farnesyl diphosphate <=> Diphosphate + Presqualene diphosphate (R00702, EC 2.5.1.21). Catalysed by farnesyl-diphosphate farnesyltransferase: SQS2 (101258416), SQS4 (101252241), SQS1 (100316899).
* Presqualene diphosphate => Squalene. Presqualene diphosphate + NADPH + H+ <=> Diphosphate + Squalene + NADP+ (R02872, EC 2.5.1.21). Catalysed by farnesyl-diphosphate farnesyltransferase: SQS2, SQS4, SQS1.
* Squalene => (S)-2,3-Epoxysqualene. Squalene + Oxygen + [Reduced NADPH---hemoprotein reductase] <=> (S)-2,3-Epoxysqualene + [Oxidized NADPH---hemoprotein reductase] + H2O (R02874, EC 1.14.14.17). Catalysed by squalene monooxygenase: SQO1 (101250012), BC2.1 (101252376), 112940619, 112940012.
* (S)-2,3-Epoxysqualene <=> Lupeol (R06466, EC 5.4.99.41). Catalysed by lupeol synthase: OSC1 (101265842).
* (S)-2,3-Epoxysqualene <=> beta-Amyrin (R06469, EC 5.4.99.39). Catalysed by beta-amyrin synthase: lTTS1 (100529102), OSC2 (101262591); delta/alpha/beta-amyrin synthase: TTS2 (100529100).
* (S)-2,3-Epoxysqualene <=> alpha-Amyrin (R06471, EC 5.4.99.40). Catalysed by delta/alpha/beta-amyrin synthase: TTS2.
* trans,trans-Farnesyl diphosphate => Vetispiradiene. trans,trans-Farnesyl diphosphate <=> Vetispiradiene + Diphosphate (R06523, EC 4.2.3.21). Catalysed by vetispiradiene synthase: TPS35 (101264676), TPS33 (101264374).
* Vetispiradiene => Solavetivol. Vetispiradiene + [Reduced NADPH---hemoprotein reductase] + Oxygen <=> Solavetivol + [Oxidized NADPH---hemoprotein reductase] + H2O (R09576, EC 1.14.14.151). Catalysed by premnaspirodiene oxygenase: 101251277.
* Solavetivol => Solavetivone. Solavetivol + [Reduced NADPH---hemoprotein reductase] + Oxygen <=> Solavetivone + [Oxidized NADPH---hemoprotein reductase] + 2 H2O (R09577, EC 1.14.14.151). Catalysed by premnaspirodiene oxygenase: 101251277.
* trans,trans-Farnesyl diphosphate => (-)-Germacrene D. trans,trans-Farnesyl diphosphate <=> (-)-Germacrene D + Diphosphate (R07648, EC 4.2.3.75). Catalysed by (-)-germacrene D synthase: TPS17 (100820702), TPS16 (100820703), 101257190, 101258081, 101245838, TPS12 (104648118), 104648119.
* trans,trans-Farnesyl diphosphate => Nerolidol. trans,trans-Farnesyl diphosphate + H2O <=> Nerolidol + Diphosphate (R08374, EC 4.2.3.48). Catalysed by (3S,6E)-nerolidol synthase: TPS37 (101244812), TPS39 (101245403).
* trans,trans-Farnesyl diphosphate => alpha-Farnesene. trans,trans-Farnesyl diphosphate <=> alpha-Farnesene + Diphosphate (R08696, EC 4.2.3.46). Catalysed by alpha-farnesene synthase: 101258440, 101260508.
* (2E,6E)-Farnesol => 2-trans,6-trans-Farnesal. (2E,6E)-Farnesol + NAD+ <=> 2-trans,6-trans-Farnesal + NADH + H+ (R10412, EC 1.1.1.354). Catalysed by NAD+-dependent farnesol dehydrogenase: 101264803.
* trans,trans-Farnesyl diphosphate => Germacrene C. trans,trans-Farnesyl diphosphate <=> Germacrene C + Diphosphate (R09624, EC 4.2.3.60). Catalysed by germacrene C synthase: SSTLE1 (543549).

Name of this pathway: Sesquiterpenoid and triterpenoid biosynthesis - Solanum lycopersicum (tomato)
KEGG pathway sly00909
Class: Metabolism > Metabolism of terpenoids and polyketides

Sesquiterpenoids (C15 terpenoids) are a group of terpenoids consisting of three isoprene units. They are derive from farnesyl diphosphate (FPP) and can be cyclized to produce various skeletal structures. Sesquiterpenoid biosynthesis begins with the loss of diphosphate from FPP under the action of sesquiterpene synthesis enzymes, generating an allylic cation that is highly susceptible to intramolecular attacks. Cyclization of the farnesyl cation may take place onto either of the remaining double bonds with the result that 6-, 10-, or 11-membered rings may be formed. Many sesquiterpenoids have been isolated from plants, fungi, marine organisms, and Streptomyces species. This map shows a few examples of acyclic and cyclic sesquiterpenoids.
